(S)-3-hydroxy-3-methylglutaryl-CoA degradation in Hemiprocne comata

Class: Metabolic intermediate metabolism. Proteins placed by automatic annotation (unreviewed entries).

Sub-pathway: acetoacetate from (S)-3-hydroxy-3-methylglutaryl-CoA
Step 1 of 1: hydroxymethylglutaryl-CoA lyase (EC 4.1.3.4). Genes: Hmgcll1 (HEMCOM_R00437, A0A7K9CUJ4), Hmgcl (HEMCOM_R08998, A0A7K9DN36)
  (3S)-3-hydroxy-3-methylglutaryl-CoA = acetoacetate + acetyl-CoA [RHEA:24404]
